glyoxylate cycle

Organism: Dianthus caryophyllus
Source: CarnationCyc enzyme list, placed on PMN pathways by enzyme name (computationally predicted pathway/genome database)

Reactions in order:
1. acetyl-CoA + H2O + oxaloacetate => citrate + coenzyme A + H+ (EC 2.3.3.3, 2.3.3.16, 2.3.3.1; CITSYN-RXN)
   enzyme: citrate synthase, encoded by DCA18704, DCA38382, DCA55015, DCA39635, DCA27558, DCA12647, DCA12648, DCA15113, DCA15117
   follows step 6
2. citrate <=> cis-aconitate + H2O (EC 4.2.1.3; ACONITATEDEHYDR-RXN)
   enzyme: aconitase, encoded by DCA35816, DCA7587, DCA53888
3. cis-aconitate + H2O <=> D-threo-isocitrate (EC 4.2.1.3; ACONITATEHYDR-RXN)
   enzyme: aconitase, encoded by DCA35816, DCA7587, DCA53888
4. D-threo-isocitrate => glyoxylate + succinate (EC 4.1.3.1; ISOCIT-CLEAV-RXN)
   enzyme: isocitrate lyase, encoded by DCA35542, DCA18665, DCA18666, DCA61244, DCA30931, DCA30933, DCA30935, DCA42906
5. acetyl-CoA + H2O + glyoxylate => H+ + (S)-malate + coenzyme A (EC 2.3.3.9; MALSYN-RXN)
   enzyme: malate synthase A, encoded by DCA55815, DCA3306
6. (S)-malate + NAD+ <=> oxaloacetate + NADH + H+ (EC 1.1.1.37; MALATE-DEH-RXN)
   enzyme: malate dehydrogenase, encoded by DCA36817, DCA19064, DCA44900, DCA31530, DCA52849, DCA9135, DCA13726, DCA42167, DCA14671, DCA42614, DCA42818, DCA34783, DCA35002

Genes (35): DCA18704, DCA38382, DCA55015, DCA39635, DCA27558, DCA12647, DCA12648, DCA15113, DCA15117, DCA35816, DCA7587, DCA53888, DCA35542, DCA18665, DCA18666, DCA61244, DCA30931, DCA30933, DCA30935, DCA42906, DCA55815, DCA3306, DCA36817, DCA19064, DCA44900, DCA31530, DCA52849, DCA9135, DCA13726, DCA42167, DCA14671, DCA42614, DCA42818, DCA34783, DCA35002

Identifier: GLYOXYLATE-BYPASS
Synonyms: glyoxylate bypass; glyoxylate shunt
Pathway class: Generation of Precursor Metabolites and Energy
Part of: superpathway of glyoxylate cycle and fatty acid degradation
Linked pathways: acetyl-CoA -> pyruvate decarboxylation to acetyl CoA; succinate -> Biosynthesis
Evidence in the reference record: experimental

Summary (from the reference record of this pathway):
General Information: The glyoxylate cycle is involved primarily in the conversion of lipids into carbohydrates, which occurs in germinating oil seeds (for an overview, see superpathway of glyoxylate cycle and fatty acid degradation). This pathway is essentially a modified version of the TCA cycle (see TCA cycle II (plants and fungi)) that bypasses those steps in the cycle that lead to a loss of CO2. This pathway uses a two-step bypass (compared to the TCA cycle), which converts D-isocitrate to form succinate and (S)-malate via the formation of glyoxylate. The two enzymes responsible for this bypass are isocitrate lyase (EC 4.1.3.1) and malate synthase (EC 2.3.3.9).
